Organism: Thermoanaerobacterium thermosaccharolyticum DSM 571. Proteins placed by automatic annotation (unreviewed entries).

Sub-pathway: L-histidine from 5-phospho-alpha-D-ribose 1-diphosphate
Step 1 of 9: ATP phosphoribosyltransferase (EC 2.4.2.17). Genes: hisG (Tthe_0559, D9TSV6)
  1-(5-phospho-beta-D-ribosyl)-ATP + diphosphate = 5-phospho-alpha-D-ribose 1-diphosphate + ATP [RHEA:18473]
Step 3 of 9: phosphoribosyl-AMP cyclohydrolase (EC 3.5.4.19); phosphoribosyl-ATP diphosphatase (EC 3.6.1.31). Genes: hisI (Tthe_0566, D9TSW3)
  1-(5-phospho-beta-D-ribosyl)-5'-AMP + H2O = 1-(5-phospho-beta-D-ribosyl)-5-[(5-phospho-beta-D-ribosylamino)methylideneamino]imidazole-4-carboxamide [RHEA:20049]
  1-(5-phospho-beta-D-ribosyl)-ATP + H2O = 1-(5-phospho-beta-D-ribosyl)-5'-AMP + diphosphate + H(+) [RHEA:22828]
Step 4 of 9: 1-(5-phosphoribosyl)-5-[(5-phosphoribosylamino)methylideneamino]imidazole-4-carboxamide isomerase (EC 5.3.1.16). Genes: hisA (Tthe_0564, D9TSW1)
  1-(5-phospho-beta-D-ribosyl)-5-[(5-phospho-beta-D-ribosylamino)methylideneamino]imidazole-4-carboxamide = 5-[(5-phospho-1-deoxy-D-ribulos-1-ylimino)methylamino]-1-(5-phospho-beta-D-ribosyl)imidazole-4-carboxamide [RHEA:15469]
Step 5 of 9: imidazole glycerol-phosphate synthase (EC 4.3.2.10). Genes: hisF (Tthe_0565, D9TSW2)
  5-[(5-phospho-1-deoxy-D-ribulos-1-ylimino)methylamino]-1-(5-phospho-beta-D-ribosyl)imidazole-4-carboxamide + L-glutamine = D-erythro-1-(imidazol-4-yl)glycerol 3-phosphate + 5-amino-1-(5-phospho-beta-D-ribosyl)imidazole-4-carboxamide + L-glutamate + H(+) [RHEA:24793]
Step 5 of 9: imidazole glycerol-phosphate synthase (EC 4.3.2.10); glutaminase (EC 3.5.1.2). Genes: hisH (Tthe_0563, D9TSW0)
  5-[(5-phospho-1-deoxy-D-ribulos-1-ylimino)methylamino]-1-(5-phospho-beta-D-ribosyl)imidazole-4-carboxamide + L-glutamine = D-erythro-1-(imidazol-4-yl)glycerol 3-phosphate + 5-amino-1-(5-phospho-beta-D-ribosyl)imidazole-4-carboxamide + L-glutamate + H(+) [RHEA:24793]
  L-glutamine + H2O = L-glutamate + NH4(+) [RHEA:15889]
Step 6 of 9: imidazoleglycerol-phosphate dehydratase (EC 4.2.1.19). Genes: hisB (Tthe_0562, D9TSV9)
  D-erythro-1-(imidazol-4-yl)glycerol 3-phosphate = 3-(imidazol-4-yl)-2-oxopropyl phosphate + H2O [RHEA:11040]
Step 7 of 9: histidinol-phosphate transaminase (EC 2.6.1.9). Genes: hisC (Tthe_0561, D9TSV8)
  L-histidinol phosphate + 2-oxoglutarate = 3-(imidazol-4-yl)-2-oxopropyl phosphate + L-glutamate [RHEA:23744]
Step 8 of 9: histidinol-phosphatase (EC 3.1.3.15). Genes: Tthe_2588 (D9TM61)
  L-histidinol phosphate + H2O = L-histidinol + phosphate [RHEA:14465]
Step 9 of 9: histidinol dehydrogenase (EC 1.1.1.23). Genes: hisD (Tthe_0560, D9TSV7)
  L-histidinol + 2 NAD(+) + H2O = L-histidine + 2 NADH + 3 H(+) [RHEA:20641]

Not placed at a step:
Other members. Genes: hisZ (Tthe_0558, D9TSV5)

Pathway: L-histidine biosynthesis (amino-acid biosynthesis) in Thermoanaerobacterium thermosaccharolyticum DSM 571.
